Protein export - Frondihabitans sp. PAMC 28766
KEGG pathway frp03060
Organism: Frondihabitans sp. PAMC 28766 (Prokaryotes > Bacteria > Actinomycetota > Frondihabitans)
Genes are placed on KEGG's reference pathway by orthology. The organism may not use every step.
Class: Genetic Information Processing > Folding, sorting and degradation

[Genes]
AX769_06115: preprotein translocase subunit SecY [K03076]
AX769_18795: preprotein translocase subunit SecE [K03073]
AX769_12760: preprotein translocase subunit SecG [K03075]
AX769_13150: preprotein translocase subunit SecF [K03074]
AX769_13160: hypothetical protein [K03210]
AX769_04180: preprotein translocase YidC [K03217]
AX769_17925: preprotein translocase subunit SecA [K03070; EC 7.4.2.8]
AX769_15455: signal recognition particle [K03106; EC 3.6.5.4]
ffs (AX769_18610): signal recognition particle sRNA small type [K01983]
AX769_15460: signal recognition particle-docking protein FtsY [K03110]
AX769_20515: hypothetical protein [K03116]
AX769_09130: translocase [K03117]
AX769_12360: preprotein translocase subunit TatC [K03118]
AX769_15375: S26 family signal peptidase [K03100; EC 3.4.21.89]
AX769_03605: S26 family signal peptidase [K03100; EC 3.4.21.89]
